Pathway: Efferocytosis - Caulobacter vibrioides NA1000
KEGG pathway ccs04148
Organism: Caulobacter vibrioides NA1000 (Prokaryotes > Bacteria > Alphaproteobacteria > Caulobacter)
The steps and any description are KEGG's general ones. This genome's genes are matched to them by orthology.
Class: Cellular Processes > Transport and catabolism

Genes:
* CCNA_00365: ornithine decarboxylase [K01581; EC 4.1.1.17]
* CCNA_00505: ubiquinol-cytochrome c reductase iron-sulfur subunit [K00411; EC 7.1.1.8]
